L-threonine biosynthesis

Organism: Zea mays Oh43
Source: MaizeGDB_E2P2_Oh43 E2P2 pathway table (computationally predicted pathway/genome database)

Identifier: HOMOSER-THRESYN-PWY
Pathway class: L-threonine Biosynthesis
Linked pathways: L-threonine -> L-isoleucine biosynthesis I (from threonine); L-homoserine -> L-homoserine biosynthesis
Evidence in the reference record: experimental

Summary (from the reference record of this pathway):
General Background: The amino-acid L-aspartate is central to the synthesis of several other amino-acids (see superpathway of lysine, threonine and methionine biosynthesis II), amongst those is L-threonine. Although the pathway presented here starts from L-homoserine, the branch point in aspartate metabolism leading to threonine is O-phospho-L-homoserine. The conversion of L-homoserine into L-threonine involves two enzymes: homoserine kinase and threonine synthase. Both of these steps are catalyzed in the chloroplast.

Steps:
1. L-homoserine + ATP => H+ + O-phospho-L-homoserine + ADP (EC 2.7.1.39; HOMOSERKIN-RXN)
   enzyme: homoserine kinase, encoded by Zm00039ab265130
2. O-phospho-L-homoserine + H2O => phosphate + L-threonine (EC 4.2.3.1; THRESYN-RXN)
   enzyme: threonine synthase, encoded by Zm00039ab022910, Zm00039ab080940, Zm00039ab089090, Zm00039ab157900, Zm00039ab190770, Zm00039ab190780, Zm00039ab300720

Genes (8): Zm00039ab265130, Zm00039ab022910, Zm00039ab080940, Zm00039ab089090, Zm00039ab157900, Zm00039ab190770, Zm00039ab190780, Zm00039ab300720
